Organism: Actinocatenispora thailandica. Proteins placed by automatic annotation (unreviewed entries).

Other members. Genes: Athai_22530 (A0A7R7DN11), Athai_48480 (A0A7R7DT86)

Pathway: glycosylphosphatidylinositol-anchor biosynthesis (glycolipid biosynthesis) in Actinocatenispora thailandica.
